L-cysteine biosynthesis in Trichechus manatus latirostris

Class: Amino-acid biosynthesis. Proteins placed by automatic annotation (unreviewed entries).

Sub-pathway: L-cysteine from L-homocysteine and L-serine
Step 1 of 2: cystathionine beta-synthase (EC 4.2.1.22). Genes: CBS (A0A2Y9RTB2)
  L-homocysteine + L-serine = L,L-cystathionine + H2O [RHEA:10112]
Step 2 of 2: cystathionine gamma-lyase (EC 4.4.1.1); homocysteine desulfhydrase (EC 4.4.1.2). Genes: CTH (A0A2Y9D7E6)
  L,L-cystathionine + H2O = 2-oxobutanoate + L-cysteine + NH4(+) [RHEA:14005]
  L-homoserine = 2-oxobutanoate + NH4(+) [RHEA:24923]
  L-homocysteine + H2O = 2-oxobutanoate + hydrogen sulfide + NH4(+) + H(+) [RHEA:14501]
  L-cysteine + H2O = hydrogen sulfide + pyruvate + NH4(+) + H(+) [RHEA:24931]
  L-selenocystathionine + H2O = L-selenocysteine + 2-oxobutanoate + NH4(+) [RHEA:31151]
